Organism: Lysobacter dokdonensis DS-58. Proteins placed by automatic annotation (unreviewed entries).

Sub-pathway: D-glyceraldehyde 3-phosphate and glycerone phosphate from D-glucose
Step 2 of 4: glucose-6-phosphate isomerase (EC 5.3.1.9). Genes: pgi (LF41_2475, A0A0A2WIE8)
  alpha-D-glucose 6-phosphate = beta-D-fructose 6-phosphate [RHEA:11816]
Step 3 of 4: diphosphate--fructose-6-phosphate 1-phosphotransferase (EC 2.7.1.90). Genes: pfp (LF41_1640, A0A0A2WJ45)
  beta-D-fructose 6-phosphate + diphosphate = beta-D-fructose 1,6-bisphosphate + phosphate + H(+) [RHEA:13613]
Step 4 of 4: fructose-bisphosphate aldolase (EC 4.1.2.13). Genes: LF41_718 (A0A0A2WF92)
  beta-D-fructose 1,6-bisphosphate = D-glyceraldehyde 3-phosphate + dihydroxyacetone phosphate [RHEA:14729]

Sub-pathway: D-glyceraldehyde 3-phosphate from glycerone phosphate
Step 1 of 1: triose-phosphate isomerase (EC 5.3.1.1). Genes: tpiA (LF41_2840, A0A0A2WGA1)
  D-glyceraldehyde 3-phosphate = dihydroxyacetone phosphate [RHEA:18585]

Sub-pathway: pyruvate from D-glyceraldehyde 3-phosphate
Step 2 of 5: phosphoglycerate kinase (EC 2.7.2.3). Genes: pgk (LF41_726, A0A0A2WDZ5)
  (2R)-3-phosphoglycerate + ATP = (2R)-3-phospho-glyceroyl phosphate + ADP [RHEA:14801]
Step 3 of 5: phosphoglycerate mutase (2,3-diphosphoglycerate-dependent) (EC 5.4.2.11); phosphoglycerate mutase (2,3-diphosphoglycerate-independent) (EC 5.4.2.12). Genes: gpmI (LF41_1662, A0A0A2WHW8)
  (2R)-2-phosphoglycerate = (2R)-3-phosphoglycerate [RHEA:15901]
Step 4 of 5: phosphopyruvate hydratase (EC 4.2.1.11). Genes: eno (LF41_2579, A0A0A2WHH3)
  (2R)-2-phosphoglycerate = phosphoenolpyruvate + H2O [RHEA:10164]
Step 5 of 5: pyruvate kinase (EC 2.7.1.40). Genes: LF41_722 (A0A0A2WI89)
  pyruvate + ATP = phosphoenolpyruvate + ADP + H(+) [RHEA:18157]

Pathway: glycolysis (carbohydrate degradation) in Lysobacter dokdonensis DS-58.
